EMBL GEMs Micromonospora carbonacea DSM 43168: Carbohydrates and related molecules
Organism: Micromonospora carbonacea DSM 43168
13 reactions and 8 genes.
The model file names no subsystems; reactions are grouped by the subsystem or pathway that their identifiers have in BiGG, VMH, KEGG or MetaCyc, so a group may be only a fragment of its pathway.

reaction | equation | compartment | EC | gene rule | PMID
Alpha amylase | Starch → Dextrin | extracellular space | 3.2.1.1 | WP_074474663.1 | -
Aldehyde dehydrogenase  propanal  NAD | H2O + NAD+ + Propanal → 2 H+ + NADH + Propionate (n-C3:0) | cytosol | - | WP_074476808.1 | -
Aldehyde dehydrogenase  aminoacetaldehyde  NAD | H2O + NAD+ + Aminoacetaldehyde → Glycine + H+ + NADH | cytosol | - | WP_074476808.1 | -
Aldehyde dehydrogenase  hexanal  NAD | H2O + NAD+ + Hexanal → 2 H+ + Hexanoate (n-C6:0) + NADH | cytosol | 1.2.1.3, 1.2.1.36, 1.2.1.48 | WP_074476808.1 | -
Arabinose reductase | L-Arabinose + H+ + NADPH ⇌ NADP+ + L Arabinitol | cytosol | 1.1.1.2, 1.1.1.21 | WP_074473602.1 or WP_074476423.1 | -
FORAMD | H2O + Formamide → Formate + Ammonium | cytosol | 3.5.1.49 | WP_074475134.1 | -
Glyoxalate carboligase | 2 Glyoxylate + H+ → CO2 + 2 Hydroxy 3 oxopropanoate | cytosol | 4.1.1.47 | WP_074474277.1 | -
2 hydroxy 3 oxopropionate reductase  NAD | (R)-Glycerate + NAD+ ⇌ H+ + NADH + 2 Hydroxy 3 oxopropanoate | cytosol | 1.1.1, 1.1.1.60 | - | -
Gluconokinase | ATP + D Gluconate → 6-Phospho-D-gluconate + ADP + H+ | cytosol | 2.7.1.12 | WP_074473578.1 | -
Inositol catabolic reactions  lumped | ATP + 2-Inosose → ADP + Dihydroxyacetone phosphate + 2 H+ + Malonate semialdehyde | cytosol | - | - | -
Alpha N arabinofuranosidase | 3 H2O + Alpha L Arabinan → 3 L-Arabinose | extracellular space | - | WP_074472447.1 | -
Methyl cis aconitase | 2-Methylcitrate ⇌ Methylisocitrate | cytosol | - | - | -
B phosphoglucomutase | Beta D glucose 6 phosphate ⇌ Beta D Glucose 1 phosphate | cytosol | 5.4.2.6 | - | -

Genes: WP_074474663.1, WP_074476808.1, WP_074473602.1, WP_074476423.1, WP_074475134.1, WP_074474277.1, WP_074473578.1, WP_074472447.1